Drug metabolism - other enzymes in Hallella seregens ATCC 51272
Subsystem of 1336250.3 (emmamglass/ProbioticsAndWomensHealth), a genome-scale metabolic model of Hallella seregens ATCC 51272. It holds 9 reactions and 11 genes.
The model file names no subsystems; reactions are grouped by the subsystem or pathway that their identifiers have in BiGG, VMH, KEGG or MetaCyc, so a group may be only a fragment of its pathway.
Identifiers like pdt:Prede_1642 are KEGG genes, often of other species, which seem to stand in for this genome's matching genes.

reaction | equation | compartment | EC | gene rule | PMID
5-fluorouridine:phosphate alpha-D-ribosyltransferase | 5-FU + Ribose 1-phosphate -> 5-Fluorouridine + Phosphate | cytosol | 2.4.2.3 | pdt:Prede_1642 | -
ATP:5-fluorouridine 5'-phosphotransferase | ATP + 5-Fluorouridine <-> 5-Fluorouridine monophosphate + ADP + H+ | cytosol | 2.7.1.48 | pdt:Prede_0338 or pdt:Prede_1277 | -
ATP:5-fluorodeoxyuridine 5'-phosphotransferase | Floxuridine + ATP <-> 5-Fluorodeoxyuridine monophosphate + ADP + H+ | cytosol | 2.7.1.21 | pdt:Prede_1623 | -
6-Methylthiopurine 5'-Monophosphate Ribonucleotide:Diphosphate Phospho-D-Ribosyltransferase | 6-Methylmercaptopurine + PRPP <-> 6-Methylthioinosine-5'-monophosphate + PPi + H+ | cytosol | 2.4.2.8 | pdt:Prede_0279 | -
6-Thioinosine 5'-Monophosphate:Diphosphate Phospho-D-Ribosyltransferase | Mercaptopurine + PRPP <-> 6-Thioinosine 5'-monophosphate + PPi + H+ | cytosol | 2.4.2.8 | pdt:Prede_0279 | -
6-thioinosine 5'-monophosphate:NAD+ oxidoreductase | H2O + NAD + 6-Thioinosine 5'-monophosphate <-> 6-Thioxanthine 5'-monophosphate + NADH + H+ | cytosol | 1.1.1.205 | pdt:Prede_1076 or mja:MJ_1616 | -
6-Thioxanthine 5'-Monophosphate:L-Glutamine Amido-Ligase (Amp-Forming) | 6-Thioxanthine 5'-monophosphate + H2O + ATP + L-Glutamine <-> 6-Thioguanosine monophosphate + PPi + AMP + L-Glutamate + 3 H+ | cytosol | 6.3.5.2 | chv:CHELV3228_0390 or pdt:Prede_2340 | -
6-Thioguanosine Monophosphate:Diphosphate Phospho-D-Ribosyltransferase | Thioguanine + PRPP <-> PPi + H+ + 6-Thioguanosine monophosphate | cytosol | 2.4.2.8 | pdt:Prede_0279 | -
5'-deoxy-5-fluorocytidine aminohydrolase | 5'-Deoxy-5-fluorocytidine + H2O + H+ <-> Doxifluridine + NH3 | cytosol | 3.5.4.5 | pdt:Prede_0644 or dau:Daud_2046 | -

Genes: pdt:Prede_1642, pdt:Prede_0338, pdt:Prede_1277, pdt:Prede_1623, chv:CHELV3228_0390, pdt:Prede_2340, pdt:Prede_0279, pdt:Prede_1076, mja:MJ_1616, pdt:Prede_0644, dau:Daud_2046